Organism: Aeromicrobium endophyticum. Proteins placed by automatic annotation (unreviewed entries).

Sub-pathway: L-cysteine from L-homocysteine and L-serine
Step 1 of 2: cystathionine beta-synthase (EC 4.2.1.22). Genes: DX116_12210 (A0A371P2Y2)
  L-homocysteine + L-serine = L,L-cystathionine + H2O [RHEA:10112]

Pathway: L-cysteine biosynthesis (amino-acid biosynthesis) in Aeromicrobium endophyticum.
